Organism: Anaerobranca gottschalkii DSM 13577. Proteins placed by automatic annotation (unreviewed entries).

Sub-pathway: ppGpp from GTP
Step 1 of 2: GTP diphosphokinase (EC 2.7.6.5). Genes: SAMN03080614_10264 (A0A1I0ARV2)
  GTP + ATP = guanosine 3'-diphosphate 5'-triphosphate + AMP [RHEA:22088]

Pathway: ppGpp biosynthesis (purine metabolism) in Anaerobranca gottschalkii DSM 13577.
